Organism: Oryza sativa japonica Nipponbare
Source: RiceCyc 3.0 (computationally predicted pathway/genome database)

Reactions in order:
1. acetyl-CoA + CO2 + a reduced ferredoxin => pyruvate + coenzyme A + an oxidized ferredoxin (EC 1.2.7.1)
   no enzyme is linked to this step in the database
2. H2O + pyruvate + ATP => phosphate + phosphoenolpyruvate + AMP (EC 2.7.9.2)
   enzyme: pyruvate, water dikinase, encoded by LOC_Os06g30310.1 (LOC_OS06G30310.1)
3. phosphoenolpyruvate + H2O + CO2 => phosphate + oxaloacetate (EC 4.1.1.31)
   enzyme: phosphoenolpyruvate carboxylase, encoded by LOC_Os09g14670.1 (LOC_OS09G14670.1), LOC_Os08g27840.1 (LOC_OS08G27840.1), LOC_Os01g55350.1 (LOC_OS01G55350.1), LOC_Os02g14770.1 (LOC_OS02G14770.1), LOC_Os01g02050.1 (LOC_OS01G02050.1), LOC_Os01g11054.1 (LOC_OS01G11054.1)
   enzyme: TCA, encoded by LOC_Os08g43710.1 (LOC_OS08G43710.1), LOC_Os01g54230.1 (LOC_OS01G54230.1)
4. oxaloacetate + NADH => malate + NAD+ (EC 1.1.1.37)
   enzyme: malate dehydrogenase, encoded by LOC_Os10g33800.1 (LOC_OS10G33800.1), LOC_Os08g33720.1 (LOC_OS08G33720.1), LOC_Os01g46070.1 (LOC_OS01G46070.1), LOC_Os05g49880.1 (LOC_OS05G49880.1), LOC_Os04g46560.1 (LOC_OS04G46560.1), LOC_Os03g56280.1 (LOC_OS03G56280.1), LOC_Os01g61380.1 (LOC_OS01G61380.1), LOC_Os12g43630.1 (LOC_OS12G43630.1)
   enzyme: malate dehydrogenase, glyoxysomal precursor, putative, expressed, encoded by LOC_Os07g43700.1 (LOC_OS07G43700.1)
5. malate => fumarate + H2O (EC 4.2.1.2)
   enzyme: aspartate ammonia-lyase, encoded by LOC_Os03g21950.1 (LOC_OS03G21950.1)
6. fumarate + a reduced acceptor => succinate + an acceptor (EC 1.3.99.1)
   enzyme: succinate dehydrogenase, encoded by LOC_Os09g20440.1 (LOC_OS09G20440.1)
   enzyme: succinate dehydrogenase (ubiquinone), encoded by LOC_Os07g04240.1 (LOC_OS07G04240.1)
   enzyme: TCA, encoded by LOC_Os07g33680.1 (LOC_OS07G33680.1), LOC_Os02g02940.1 (LOC_OS02G02940.1)
7. succinate + coenzyme A + ATP => succinyl-CoA + ADP + phosphate (EC 6.2.1.5)
   no enzyme is linked to this step in the database
8. succinyl-CoA + CO2 + 2 reduced ferredoxin => α-ketoglutarate + coenzyme A + 2 oxidized ferredoxin (EC 1.2.7.3)
   no enzyme is linked to this step in the database
9. α-ketoglutarate + CO2 + NAD(P)H => isocitrate + NAD(P)+
   enzyme: isocitrate dehydrogenase subunit 1, mitochondrial precursor, putative, expressed, encoded by LOC_Os04g40310.1 (LOC_OS04G40310.1), LOC_Os02g38200.1 (LOC_OS02G38200.1)
10. isocitrate => cis-aconitate + H2O (EC 4.2.1.3)
   enzyme: hydro-lyase, encoded by LOC_Os08g09200.1 (LOC_OS08G09200.1), LOC_Os03g04410.1 (LOC_OS03G04410.1)
   enzyme: aconitase family containing protein, encoded by LOC_Os06g19960.1 (LOC_OS06G19960.1)
   enzyme: aconitate hydratase, encoded by LOC_Os02g03260.1 (LOC_OS02G03260.1)
11. cis-aconitate + H2O => citrate (EC 4.2.1.3)
   enzyme: hydro-lyase, encoded by LOC_Os08g09200.1 (LOC_OS08G09200.1), LOC_Os03g04410.1 (LOC_OS03G04410.1)
   enzyme: aconitase family containing protein, encoded by LOC_Os06g19960.1 (LOC_OS06G19960.1)
   enzyme: aconitate hydratase, encoded by LOC_Os02g03260.1 (LOC_OS02G03260.1)
12. citrate + coenzyme A + ATP => oxaloacetate + acetyl-CoA + phosphate + ADP (EC 2.3.3.8)
   no enzyme is linked to this step in the database

Genes (29): LOC_Os06g30310.1, LOC_Os09g14670.1, LOC_Os08g27840.1, LOC_Os08g43710.1, LOC_Os01g54230.1, LOC_Os01g55350.1, LOC_Os02g14770.1, LOC_Os01g02050.1, LOC_Os01g11054.1, LOC_Os10g33800.1, LOC_Os08g33720.1, LOC_Os07g43700.1, LOC_Os01g46070.1, LOC_Os05g49880.1, LOC_Os04g46560.1, LOC_Os03g56280.1, LOC_Os01g61380.1, LOC_Os12g43630.1, LOC_Os03g21950.1, LOC_Os09g20440.1, LOC_Os07g04240.1, LOC_Os07g33680.1, LOC_Os02g02940.1, LOC_Os04g40310.1, LOC_Os02g38200.1, LOC_Os08g09200.1, LOC_Os03g04410.1, LOC_Os06g19960.1, LOC_Os02g03260.1

The pathway described above is: reductive TCA cycle I

Identifier: P23-PWY
Synonyms: reductive tricarboxylic acid cycle; reductive tricarboxylic acid pathway; reductive citric acid cycle; reverse citric acid cycle; carbon fixation; CO2 fixation
Pathway class: Reductive TCA Cycles
Linked pathways: phosphoenolpyruvate -> gluconeogenesis; succinyl-CoA -> Heme -> BIOSYNTHESIS -> II; α-ketoglutarate -> glutamate biosynthesis I; acetyl-CoA -> superpathway of fatty acid biosynthesis
Expected taxonomic range: Proteobacteria; Archaea; Bacteroidetes/Chlorobi group; Aquificae
Evidence: computational
